Multi-process regulation > TOR (Target Of Rapamycin) signalling > TOR kinase substrates > S6K-dependent protein translation regulator (MRF)
Oryza sativa ssp. indica, MapMan bin assignment (PLAZA 5.0)

Identifier: 27.10.2.2
Parent bin: Multi-process regulation > TOR (Target Of Rapamycin) signalling > TOR kinase substrates

Genes assigned to this bin (3):
- OsR498G0305474200.01
- OsR498G0408780800.01
- OsR498G0815089600.01
